Oxidative phosphorylation in Mycobacterium lepromatosis

Class: Energy metabolism. Proteins placed by automatic annotation (unreviewed entries).

Member: cytochrome-c oxidase (EC 7.1.1.9). Genes: ctaD (MLPM_1728, A0A0F4EQB0)
  4 Fe(II)-[cytochrome c] + O2 + 8 H(+)(in) = 4 Fe(III)-[cytochrome c] + 2 H2O + 4 H(+)(out) [RHEA:11436]
